Oxidative phosphorylation - Cucurbita moschata (crookneck pumpkin)
KEGG pathway cmos00190
Organism: Cucurbita moschata (crookneck pumpkin) (Eukaryotes > Plants > Eudicots > Cucumber family)
Projected from a reference pathway through KEGG orthologs, so not all of it need apply to this organism.
Class: Metabolism > Energy metabolism

## Reactions
Succinate + Quinone => Fumarate + Hydroquinone. Quinone + Succinate <=> Hydroquinone + Fumarate (R02164, EC 1.3.5.1). Catalysed by succinate dehydrogenase (ubiquinone) flavoprotein subunit: 111435915; succinate dehydrogenase (ubiquinone) iron-sulfur subunit: 111435079, 111441997, 111447254.
Ubiquinone + NADH + H+ => Ubiquinol + NAD+. Ubiquinone + NADH + H+ + 4 H+ <=> Ubiquinol + NAD+ + 4 H+ (R11945, EC 7.1.1.2). Catalysed by NADH dehydrogenase (ubiquinone) Fe-S protein 1: 111441828, 111452119; NADH dehydrogenase (ubiquinone) Fe-S protein 7: 111443026, 111446566; NADH dehydrogenase (ubiquinone) Fe-S protein 8: 111441225, 111455001; NADH dehydrogenase (ubiquinone) flavoprotein 1: 111454322, 111462637; NADH dehydrogenase (ubiquinone) flavoprotein 2: 111452832, 111458067; NAD(P)H-quinone oxidoreductase subunit 1: ndhA (36165170); NAD(P)H-quinone oxidoreductase subunit 2: ndhB (36165185), ndhB (36165149); NAD(P)H-quinone oxidoreductase subunit 3: ndhC (36165104); NAD(P)H-quinone oxidoreductase subunit 4: ndhD (36165165); NAD(P)H-quinone oxidoreductase subunit 4L: ndhE (36165167); NAD(P)H-quinone oxidoreductase subunit 5: ndhF (36165161); NAD(P)H-quinone oxidoreductase subunit 6: ndhG (36165168); NAD(P)H-quinone oxidoreductase subunit H: ndhH (36165171); NAD(P)H-quinone oxidoreductase subunit I: ndhI (36165169); NAD(P)H-quinone oxidoreductase subunit J: ndhJ (36165102); NAD(P)H-quinone oxidoreductase subunit K: ndhK (36165103).
Ubiquinone + Succinate <=> Ubiquinol + Fumarate (R13223, EC 1.3.5.1). Catalysed by succinate dehydrogenase (ubiquinone) flavoprotein subunit: 111435915; succinate dehydrogenase (ubiquinone) iron-sulfur subunit: 111435079, 111441997, 111447254.

## Other genes on the map
111429810: H+-transporting ATPase [K01535; EC 7.1.2.1]
111429973: H+-transporting ATPase [K01535; EC 7.1.2.1]
111429981: H+-transporting ATPase [K01535; EC 7.1.2.1]
111430411: V-type H+-transporting ATPase subunit C [K02148]
111430476: ubiquinol-cytochrome c reductase subunit 6 [K00416]
111430895: NADH dehydrogenase (ubiquinone) 1 alpha subcomplex subunit 5 [K03949]
111431327: F-type H+-transporting ATPase subunit gamma [K02136]
111431621: NADH dehydrogenase (ubiquinone) 1 beta subcomplex subunit 10 [K03966]
111431655: H+-transporting ATPase [K01535; EC 7.1.2.1]
111431710: F-type H+-transporting ATPase subunit gamma [K02115]
111432026: F-type H+-transporting ATPase subunit delta [K02134]
111432196: protoheme IX farnesyltransferase, mitochondrial-like [K02257; EC 2.5.1.141]
111432222: NADH dehydrogenase (ubiquinone) 1 alpha/beta subcomplex 1, acyl-carrier protein [K03955]
111432727: F-type H+-transporting ATPase subunit delta [K02113]
111432985: ubiquinol-cytochrome c reductase subunit 9 [K00419]
111434196: NADH dehydrogenase (ubiquinone) 1 alpha/beta subcomplex 1, acyl-carrier protein [K03955]
111434207: ubiquinol-cytochrome c reductase subunit 9 [K00419]
111434385: NADH:quinone reductase (non-electrogenic) [K03885; EC 1.6.5.9]
111434605: inorganic pyrophosphatase [K01507; EC 3.6.1.1]
111434901: F-type H+-transporting ATPase subunit g [K02140]
111435151: V-type proton ATPase subunit B 2 [K02147]
111435337: V-type H+-transporting ATPase subunit E [K02150]
111435511: V-type H+-transporting ATPase subunit d [K02146]
111435820: NADH dehydrogenase (ubiquinone) 1 alpha subcomplex subunit 12 [K11352]
111435960: cytochrome c oxidase subunit 6a [K02266]
111436032: ubiquinol-cytochrome c reductase cytochrome c1 subunit [K00413]
111436111: cytochrome c oxidase subunit 6b [K02267]
111436185: H+-transporting ATPase [K01535; EC 7.1.2.1]
111436291: inorganic pyrophosphatase [K01507; EC 3.6.1.1]
111436457: NADH dehydrogenase (ubiquinone) 1 beta subcomplex subunit 7 [K03963]
111436470: cytochrome c [K08738]
111436591: V-type H+-transporting ATPase subunit F [K02151]
111436739: NADH dehydrogenase (ubiquinone) 1 alpha subcomplex subunit 8 [K03952]
111436993: F-type H+-transporting ATPase subunit c [K02128]
111437194: V-type H+-transporting ATPase subunit D [K02149]
111437599: cytochrome c oxidase assembly protein COX15 [K02259; EC 1.17.99.9]
111438334: V-type proton ATPase subunit a3-like [K02154]
111438422: F-type H+-transporting ATPase subunit delta [K02113]
111438451: F-type H+-transporting ATPase subunit gamma [K02115]
111438880: H+-transporting ATPase [K01535; EC 7.1.2.1]
111439176: NADH dehydrogenase (ubiquinone) 1 alpha subcomplex subunit 2 [K03946]
111439394: cytochrome c [K08738]
111439604: cytochrome c oxidase subunit 6b [K02267]
111440021: LOW QUALITY PROTEIN: uncharacterized protein LOC111440021 [K00412]
111440903: H+-transporting ATPase [K01535; EC 7.1.2.1]
111441193: NADH dehydrogenase (ubiquinone) 1 alpha/beta subcomplex 1, acyl-carrier protein [K03955]
111441446: ubiquinol-cytochrome c reductase subunit 9 [K00419]
111441689: F-type H+-transporting ATPase subunit delta [K02113]
111441714: V-type H+-transporting ATPase subunit H [K02144]
111441750: V-type H+-transporting ATPase subunit G [K02152]
111442179: V-type H+-transporting ATPase subunit E [K02150]
111442238: NADH dehydrogenase (ubiquinone) Fe-S protein 5 [K03938]
111442426: F-type H+-transporting ATPase subunit O [K02137]
111442457: NADH dehydrogenase (ubiquinone) 1 alpha subcomplex subunit 2 [K03946]
111442814: F-type H+-transporting ATPase subunit delta [K02134]
111442944: V-type H+-transporting ATPase subunit e [K02153]
111443528: V-type H+-transporting ATPase 16kDa proteolipid subunit [K02155]
111443697: ubiquinol-cytochrome c reductase subunit 7 [K00417]
111443842: uncharacterized protein LOC111443842 [K00412]
111443962: cytochrome c oxidase subunit 6b [K02267]
111443989: protoheme IX farnesyltransferase, mitochondrial-like [K02257; EC 2.5.1.141]
111444283: F-type H+-transporting ATPase subunit g [K02140]
111444349: H+-transporting ATPase [K01535; EC 7.1.2.1]
111444974: ubiquinol-cytochrome c reductase iron-sulfur subunit [K00411; EC 7.1.1.8]
111444975: ubiquinol-cytochrome c reductase iron-sulfur subunit [K00411; EC 7.1.1.8]
111445109: F-type H+-transporting ATPase subunit beta [K02133; EC 7.1.2.2]
111445488: V-type H+-transporting ATPase subunit C [K02148]
111445757: V-type H+-transporting ATPase subunit e [K02153]
111445862: V-type H+-transporting ATPase 21kDa proteolipid subunit [K03661]
111446033: ubiquinol-cytochrome c reductase subunit 7 [K00417]
111446114: H+-transporting ATPase [K01535; EC 7.1.2.1]
111446622: V-type H+-transporting ATPase 16kDa proteolipid subunit [K02155]
111447063: cytochrome c oxidase subunit 6a [K02266]
111447710: ubiquinol-cytochrome c reductase cytochrome c1 subunit [K00413]
111447856: ubiquinol-cytochrome c reductase subunit 6 [K00416]
111447889: cytochrome c oxidase copper chaperone 2-like [K02260]
111448034: cytochrome c oxidase assembly protein COX11, mitochondrial [K02258]
111448533: NADH dehydrogenase (ubiquinone) Fe-S protein 6 [K03939]
111448591: V-type proton ATPase subunit a1-like [K02154]
111448601: NADH:quinone reductase (non-electrogenic) [K03885; EC 1.6.5.9]
111449115: NADH dehydrogenase (ubiquinone) 1 beta subcomplex subunit 9 [K03965]
111449482: F-type H+-transporting ATPase subunit d [K02138]
111449938: NADH dehydrogenase (ubiquinone) 1 alpha subcomplex subunit 5 [K03949]
111449943: F-type H+-transporting ATPase subunit beta [K02133; EC 7.1.2.2]
111450519: F-type H+-transporting ATPase subunit g [K02140]
111451521: V-type proton ATPase subunit a1-like isoform X1 [K02154]
111451540: NADH:quinone reductase (non-electrogenic) [K03885; EC 1.6.5.9]
111451635: NADH:quinone reductase (non-electrogenic) [K03885; EC 1.6.5.9]
111451762: V-type H+-transporting ATPase subunit D [K02149]
111451857: NADH dehydrogenase (ubiquinone) 1 beta subcomplex subunit 9 [K03965]
111452111: H+-transporting ATPase [K01535; EC 7.1.2.1]
111452335: NADH dehydrogenase (ubiquinone) Fe-S protein 5 [K03938]
111452782: F-type H+-transporting ATPase subunit O [K02137]
111452829: cytochrome c oxidase subunit 5b [K02265]
111452844: cytochrome c oxidase subunit 5b [K02265]
111453108: inorganic pyrophosphatase [K01507; EC 3.6.1.1]
111453236: NADH dehydrogenase (ubiquinone) Fe-S protein 4 [K03937]
111453337: NADH:quinone reductase (non-electrogenic) [K03885; EC 1.6.5.9]
111453360: F-type H+-transporting ATPase subunit gamma [K02115]
111453424: NADH dehydrogenase (ubiquinone) 1 alpha/beta subcomplex 1, acyl-carrier protein [K03955]
111453863: inorganic pyrophosphatase [K01507; EC 3.6.1.1]
111453870: NADH dehydrogenase (ubiquinone) 1 alpha subcomplex subunit 1 [K03945]
111454061: V-type proton ATPase subunit a2-like [K02154]
111454265: F-type H+-transporting ATPase subunit b [K02109]
111454307: H+-transporting ATPase [K01535; EC 7.1.2.1]
111454374: cytochrome c oxidase subunit 6b [K02267]
111454567: V-type H+-transporting ATPase 16kDa proteolipid subunit [K02155]
111454568: V-type H+-transporting ATPase 16kDa proteolipid subunit [K02155]
111454590: V-type H+-transporting ATPase 21kDa proteolipid subunit [K03661]
111455062: V-type proton ATPase subunit a3-like [K02154]
111455208: inorganic pyrophosphatase [K01507; EC 3.6.1.1]
111455345: NADH:quinone reductase (non-electrogenic) [K03885; EC 1.6.5.9]
111455585: H+-transporting ATPase [K01535; EC 7.1.2.1]
111455624: V-type proton ATPase subunit B 2-like [K02147]
111456183: V-type H+-transporting ATPase subunit A [K02145; EC 7.1.2.2]
111456444: F-type H+-transporting ATPase subunit O [K02137]
111456506: NADH dehydrogenase (ubiquinone) 1 alpha subcomplex subunit 9 [K03953]
111456652: F-type H+-transporting ATPase subunit epsilon [K02135]
111456807: NADH dehydrogenase (ubiquinone) 1 beta subcomplex subunit 10 [K03966]
111457074: H+-transporting ATPase [K01535; EC 7.1.2.1]
111457470: H+-transporting ATPase [K01535; EC 7.1.2.1]
111457927: cytochrome c oxidase subunit 5b [K02265]
111458363: F-type H+-transporting ATPase subunit d [K02138]
111458871: NADH dehydrogenase (ubiquinone) 1 alpha subcomplex subunit 6 [K03950]
111459435: NADH dehydrogenase (ubiquinone) 1 alpha subcomplex subunit 12 [K11352]
111459990: NADH dehydrogenase (ubiquinone) 1 alpha subcomplex subunit 8 [K03952]
111460318: NADH dehydrogenase (ubiquinone) 1 alpha subcomplex subunit 13 [K11353]
111460963: NADH dehydrogenase (ubiquinone) 1 alpha subcomplex subunit 9 [K03953]
111461011: inorganic pyrophosphatase [K01507; EC 3.6.1.1]
111461537: F-type H+-transporting ATPase subunit g [K02140]
111461639: NADH dehydrogenase (ubiquinone) 1 alpha/beta subcomplex 1, acyl-carrier protein [K03955]
111462018: F-type H+-transporting ATPase subunit beta [K02133; EC 7.1.2.2]
111462073: V-type H+-transporting ATPase subunit F [K02151]
111462471: V-type H+-transporting ATPase 16kDa proteolipid subunit [K02155]
111462472: V-type H+-transporting ATPase 16kDa proteolipid subunit [K02155]
111462906: cytochrome c oxidase subunit 6b [K02267]
111462909: V-type H+-transporting ATPase 21kDa proteolipid subunit [K03661]
111462921: V-type H+-transporting ATPase subunit G [K02152]
111463204: inorganic pyrophosphatase [K01507; EC 3.6.1.1]
111463233: ubiquinol-cytochrome c reductase subunit 9 [K00419]
111463327: NADH dehydrogenase (ubiquinone) Fe-S protein 4 [K03937]
111463403: V-type H+-transporting ATPase subunit H [K02144]
111463452: inorganic pyrophosphatase [K01507; EC 3.6.1.1]
111463881: ubiquinol-cytochrome c reductase iron-sulfur subunit [K00411; EC 7.1.1.8]
111464224: LOW QUALITY PROTEIN: uncharacterized protein LOC111464224 [K02262]
111464246: F-type H+-transporting ATPase subunit epsilon [K02135]
111464441: V-type H+-transporting ATPase subunit A [K02145; EC 7.1.2.2]
111464443: NADH dehydrogenase (ubiquinone) 1 alpha subcomplex subunit 13 [K11353]
atpB (36165107): ATP synthase CF1 beta subunit [K02112; EC 7.1.2.2, 7.2.2.1]
atpE (36165106): ATP synthase CF1 epsilon subunit [K02114]
atpI (36165068): ATP synthase CF0 A subunit [K02108]
atpH (36165067): ATP synthase CF0 C subunit [K02110]
atpF (36165066): ATP synthase CF0 B subunit [K02109]
atpA (36165065): ATP synthase CF1 alpha subunit [K02111; EC 7.1.2.2, 7.2.2.1]

## Compounds on the reference map, across all species
H2O; ATP; NAD+; NADH; Oxygen; ADP; Orthophosphate; Diphosphate; Succinate; H+; Fumarate; Triphosphate

## Modules complete in this genome
NAD(P)H:quinone oxidoreductase, chloroplasts and cyanobacteria (M00145)
Cytochrome bc1 complex respiratory unit (M00151)
F-type ATPase, prokaryotes and chloroplasts (M00157)
